Organism: Streptococcus pneumoniae Taiwan19F-14
Source: SPNE487213Cyc 17.0 (computationally predicted pathway/genome database)

Reaction steps:
1. 5-phospho-α-D-ribose 1-diphosphate + L-glutamine + H2O => 5-phospho-β-D-ribosyl-amine + diphosphate + L-glutamate (EC 2.4.2.14)
   enzyme: amidophosphoribosyltransferase, encoded by purF (SPT_0085); located in cytoplasm
2. 5-phospho-β-D-ribosyl-amine + ATP + glycine => H+ + ADP + phosphate + 5-phospho-ribosyl-glycineamide (EC 6.3.4.13)
   enzyme: phosphoribosylamine--glycine ligase, encoded by purD (SPT_0090); located in cytoplasm
3. 10-formyl-tetrahydrofolate + 5-phospho-ribosyl-glycineamide => H+ + tetrahydrofolate + 5'-phosphoribosyl-N-formylglycineamide (EC 2.1.2.2)
   enzyme: phosphoribosylglycinamide formyltransferase, encoded by purN (SPT_0087); located in cytoplasm
4. ATP + 5'-phosphoribosyl-N-formylglycineamide + L-glutamine + H2O => H+ + L-glutamate + ADP + phosphate + 5-phosphoribosyl-N-formylglycineamidine (EC 6.3.5.3)
   enzyme: phosphoribosylformylglycinamidine synthase, encoded by SPT_0084; located in cytoplasm
5. ATP + 5-phosphoribosyl-N-formylglycineamidine => H+ + ADP + phosphate + 5-amino-1-(5-phospho-D-ribosyl)imidazole (EC 6.3.3.1)
   enzyme: phosphoribosylaminoimidazole synthetase, encoded by purM (SPT_0086); located in cytoplasm

Genes (5): purF, purD, purN, SPT_0084, purM

Pathway name: 5-aminoimidazole ribonucleotide biosynthesis I

Identifier: PWY-6121
Pathway class: 5-Aminoimidazole Ribonucleotide Biosynthesis
Part of: superpathway of 5-aminoimidazole ribonucleotide biosynthesis; purine nucleotides de novo biosynthesis II
Linked pathways: 5-amino-1-(5-phospho-D-ribosyl)imidazole -> purine nucleotides de novo biosynthesis I -> purine nucleotides de novo biosynthesis II -> superpathway of thiamin diphosphate biosynthesis I
Evidence: computational
